One subsystem of AGORA2 Porphyromonas gingivalis TDC60, a genome-scale metabolic model of Porphyromonas gingivalis TDC60, version 2.01: 40 reactions and 25 genes.
Reactions are grouped by the subsystem they have in other AGORA2 strains.

reaction | equation | compartment | EC | gene rule | PMID
R07384 | CMP + 2 H+ + Plasmenylethanolamine <-> 1-Alkenyl-2-acylglycerol + CDP-ethanolamine(1-) | cytoplasm | - | PGTDC60_RS07490 or WP_004585117.1 | -
CDP-glycerol polyglycerophosphate glycerophosphotransferase | N-Acetyl-beta-D-mannosaminyl-1,4-N-acetyl-D- glucosaminyldiphosphoundecaprenol + 45 CDPglycerol <-> 45 CMP + 45 H+ + Prenol-45n teichoic acid | cytoplasm | - | PGTDC60_RS01815 and unknown gene | -
Ethanolamine ammonia-lyase | Ethanolamine -> Acetaldehyde + Ammonium | cytoplasm | 4.3.1.7 | PGTDC60_RS04785 or WP_013815887.1 | -
Ethanolamine phosphorylase | Ethanolamine + phosphate -> (2-Aminoethyl)phosphonate + Hydrogen peroxide | cytoplasm | 4.99.1.- | PGTDC60_RS07865 | -
glucosamine-1-phosphate N-acetyltransferase | Acetyl-CoA + D-Glucosamine 1-phosphate -> N-Acetyl-D-glucosamine 1-phosphate + CoA + H+ | cytoplasm | 2.3.1.157 | - | -
phosphoglucosamine mutase | D-Glucosamine 1-phosphate <-> D-Glucosamine 6-phosphate | cytoplasm | 5.4.2.10 | 1030843.3.1071_3.peg | -
DTDP-4-Dehydrorhamnose 3, 5-Epimerase | dTDP-4-dehydro-6-deoxy-alpha-D-glucose(2-) -> dTDP-4-dehydro-6-deoxy-L-mannose(2-) | cytoplasm | 5.1.3.13 | WP_004584095.1 or PGTDC60_RS03240 | -
myristoyl-lipoteichoic acid synthesis (n=24), linked, unsubstituted | 24 CDPglycerol + Diglucosyl-1,2 dimyristoylglycerol <-> 24 CMP + 24 H+ + Myristoyllipoteichoic acid (n=24), linked, unsubstituted | cytoplasm | 2.7.8.12 | PGTDC60_RS01815 | -
myristoyl-lipoteichoic acid synthesis (n=24), linked, N-acetylglucosamine substituted | Myristoyllipoteichoic acid (n=24), linked, unsubstituted + 24 UDP-N-acetyl-alpha-D-glucosamine(2-) <-> 24 H+ + Myristoyllipoteichoic acid (n=24), linked, N-acetyl-D-glucosamine + 24 UDP | cytoplasm | 2.7.8.- | PGTDC60_RS01710 | -
palmitoyl-lipoteichoic acid synthesis (n=24), linked, unsubstituted | 24 CDPglycerol + Diglucosyl-1,2 dipalmitoylglycerol <-> 24 CMP + 24 H+ + Palmitoyllipoteichoic acid (n=24), linked, unsubstituted | cytoplasm | 2.7.8.12 | PGTDC60_RS01815 | -
palmitoyl-lipoteichoic acid synthesis (n=24), linked, N-acetylglucosamine substituted | Palmitoyllipoteichoic acid (n=24), linked, unsubstituted + 24 UDP-N-acetyl-alpha-D-glucosamine(2-) <-> 24 H+ + Palmitoyllipoteichoic acid (n=24), linked, N-acetyl-D-glucosamine + 24 UDP | cytoplasm | 2.7.8.- | PGTDC60_RS01710 | -
stearoyl-lipoteichoic acid synthesis (n=24), linked, unsubstituted | 24 CDPglycerol + Diglucosyl-1,2 distearoylglycerol <-> 24 CMP + 24 H+ + Stearoyllipoteichoic acid (n=24), linked, unsubstituted | cytoplasm | 2.7.8.12 | PGTDC60_RS01815 | -
stearoyl-lipoteichoic acid synthesis (n=24), linked, N-acetylglucosamine substituted | Stearoyllipoteichoic acid (n=24), linked, unsubstituted + 24 UDP-N-acetyl-alpha-D-glucosamine(2-) <-> 24 H+ + Stearoyllipoteichoic acid (n=24), linked, N-acetyl-D-glucosamine + 24 UDP | cytoplasm | 2.7.8.- | PGTDC60_RS01710 | -
anteisopentadecanoyl-lipoteichoic acid synthesis (n=24), linked, unsubstituted | 24 CDPglycerol + Diglucosyl-1,2 dianteisopentadecanoylglycerol <-> Anteisopentadecanoyllipoteichoic acid (n=24), linked, unsubstituted + 24 CMP + 24 H+ | cytoplasm | 2.7.8.12 | PGTDC60_RS01815 | -
anteisopentadecanoyl-lipoteichoic acid synthesis (n=24), linked, N-acetylglucosamine substituted | Anteisopentadecanoyllipoteichoic acid (n=24), linked, unsubstituted + 24 UDP-N-acetyl-alpha-D-glucosamine(2-) <-> Anteisopentadecanoyllipoteichoic acid (n=24), linked, N-acetyl-D-glucosamine + 24 H+ + 24 UDP | cytoplasm | 2.7.8.- | PGTDC60_RS01710 | -
anteisoheptadecanoyl-lipoteichoic acid synthesis (n=24), linked, unsubstituted | 24 CDPglycerol + Diglucosyl-1,2 dianteisoheptadecanoylglycerol <-> Anteisoheptadecanoyllipoteichoic acid (n=24), linked, unsubstituted + 24 CMP + 24 H+ | cytoplasm | 2.7.8.12 | PGTDC60_RS01815 | -
anteisoheptadecanoyl-lipoteichoic acid synthesis (n=24), linked, N-acetylglucosamine substituted | Anteisoheptadecanoyllipoteichoic acid (n=24), linked, unsubstituted + 24 UDP-N-acetyl-alpha-D-glucosamine(2-) <-> Anteisoheptadecanoyllipoteichoic acid (n=24), linked, N-acetyl-D-glucosamine + 24 H+ + 24 UDP | cytoplasm | 2.7.8.- | PGTDC60_RS01710 | -
isotetradecanoyl-lipoteichoic acid synthesis (n=24), linked, unsubstituted | 24 CDPglycerol + Diglucosyl-1,2 diisotetradecanoylglycerol <-> 24 CMP + 24 H+ + Isotetradecanoyllipoteichoic acid (n=24), linked, unsubstituted | cytoplasm | 2.7.8.12 | PGTDC60_RS01815 | -
isotetradecanoyl-lipoteichoic acid synthesis (n=24), linked, N-acetylglucosamine substituted | Isotetradecanoyllipoteichoic acid (n=24), linked, unsubstituted + 24 UDP-N-acetyl-alpha-D-glucosamine(2-) <-> 24 H+ + Isotetradecanoyllipoteichoic acid (n=24), linked, N-acetyl-D-glucosamine + 24 UDP | cytoplasm | 2.7.8.- | PGTDC60_RS01710 | -
isopentadecanoyl-lipoteichoic acid synthesis (n=24), linked, unsubstituted | 24 CDPglycerol + Diglucosyl-1,2 diisopentadecanoylglycerol <-> 24 CMP + 24 H+ + Isopentadecanoyllipoteichoic acid (n=24), linked, unsubstituted | cytoplasm | 2.7.8.12 | PGTDC60_RS01815 | -
isopentadecanoyl-lipoteichoic acid synthesis (n=24), linked, N-acetylglucosamine substituted | Isopentadecanoyllipoteichoic acid (n=24), linked, unsubstituted + 24 UDP-N-acetyl-alpha-D-glucosamine(2-) <-> 24 H+ + Isopentadecanoyllipoteichoic acid (n=24), linked, N-acetyl-D-glucosamine + 24 UDP | cytoplasm | 2.7.8.- | PGTDC60_RS01710 | -
isohexadecanoyl-lipoteichoic acid synthesis (n=24), linked, unsubstituted | 24 CDPglycerol + Diglucosyl-1,2 diisohexadecanoylglycerol <-> 24 CMP + 24 H+ + Isohexadecanoyllipoteichoic acid (n=24), linked, unsubstituted | cytoplasm | 2.7.8.12 | PGTDC60_RS01815 | -
isohexadecanoyl-lipoteichoic acid synthesis (n=24), linked, N-acetylglucosamine substituted | Isohexadecanoyllipoteichoic acid (n=24), linked, unsubstituted + 24 UDP-N-acetyl-alpha-D-glucosamine(2-) <-> 24 H+ + Isohexadecanoyllipoteichoic acid (n=24), linked, N-acetyl-D-glucosamine + 24 UDP | cytoplasm | 2.7.8.- | PGTDC60_RS01710 | -
isoheptadecanoyl-lipoteichoic acid synthesis (n=24), linked, unsubstituted | 24 CDPglycerol + Diglucosyl-1,2 diisoheptadecanoylglycerol <-> 24 CMP + 24 H+ + Isoheptadecanoyllipoteichoic acid (n=24), linked, unsubstituted | cytoplasm | 2.7.8.12 | PGTDC60_RS01815 | -
isoheptadecanoyl-lipoteichoic acid synthesis (n=24), linked, N-acetylglucosamine substituted | Isoheptadecanoyllipoteichoic acid (n=24), linked, unsubstituted + 24 UDP-N-acetyl-alpha-D-glucosamine(2-) <-> 24 H+ + Isoheptadecanoyllipoteichoic acid (n=24), linked, N-acetyl-D-glucosamine + 24 UDP | cytoplasm | 2.7.8.- | PGTDC60_RS01710 | -
UDP-N-acetylenolpyruvoylglucosamine reductase | H+ + NADPH + UDP-N-acetyl-3-O-(1-carboxyvinyl)-D-glucosamine -> NADP+ + UDP-N-acetylmuramate | cytoplasm | 1.1.1.158 | WP_013816652.1 or PGTDC60_RS09305 | -
UDP-N-acetylmuramoyl-L-alanine synthetase | L-alanine + ATP + UDP-N-acetylmuramate -> ADP + H+ + phosphate + UDP-N-acetylmuramoyl-L-alanine | cytoplasm | 6.3.2.8 | PGTDC60_RS07510 or WP_013815325.1 | -
UDP-N-acetylmuramoyl-L-alanyl-D-glutamate synthetase | ATP + D-Glutamate + UDP-N-acetylmuramoyl-L-alanine -> ADP + H+ + phosphate + UDP-N-acetylmuramoyl-L-alanyl-D-glutamate | cytoplasm | 6.3.2.9 | PGTDC60_RS07495 or WP_013816334.1 | -
UDP-N-acetylmuramoyl-L-alanyl-D-glutamate:L-lysine ligase | ATP + L-lysine + UDP-N-acetylmuramoyl-L-alanyl-D-glutamate <-> ADP + H+ + phosphate + UDP-N-acetylmuramoyl-L-alanyl-alpha-D-glutamyl-L-lysine | cytoplasm | - | PGTDC60_RS00505 or WP_013815182.1 | -
UDP-N-acetylmuramoyl-L-alanyl-D-glutamyl-meso-2,6-diaminopimelate synthetase | meso-2,6-Diaminoheptanedioate + ATP + UDP-N-acetylmuramoyl-L-alanyl-D-glutamate -> ADP + H+ + phosphate + UDP-N-acetylmuramoyl-L-alanyl-D-gamma-glutamyl-meso-2,6-diaminopimelate | cytoplasm | 6.3.2.13 | PGTDC60_RS07485 | -
UDP-N-acetylmuramoyl-L-alanyl-D-glutamyl-meso-2,6-diaminopimeloyl-D-alanyl-D-alanine synthetase | D-Alanyl-D-alanine + ATP + UDP-N-acetylmuramoyl-L-alanyl-D-gamma-glutamyl-meso-2,6-diaminopimelate -> ADP + H+ + phosphate + UDP-N-acetylmuramoyl-L-alanyl-D-glutamyl-meso-2,6-diaminopimeloyl-D-alanyl-D-alanine | cytoplasm | 6.3.2.15 | - | -
phospho-N-acetylmuramoyl-pentapeptide-transferase (meso-2,6-diaminopimelate) | Undecaprenyl phosphate + UDP-N-acetylmuramoyl-L-alanyl-D-glutamyl-meso-2,6-diaminopimeloyl-D-alanyl-D-alanine -> Undecaprenyl-diphospho-N-acetylmuramoyl-L-alanyl-D-glutamyl-meso-2,6-diaminopimeloyl-D-alanyl-D-alanine + UMP | cytoplasm | 2.7.8.13 | PGTDC60_RS07490 or WP_004585117.1 | -
UDP-N-acetylglucosamine-N-acetylmuramyl-(pentapeptide)pyrophosphoryl-undecaprenol N-acetylglucosamine transferase | UDP-N-acetyl-alpha-D-glucosamine(2-) + Undecaprenyl-diphospho-N-acetylmuramoyl-L-alanyl-D-glutamyl-meso-2,6-diaminopimeloyl-D-alanyl-D-alanine -> H+ + Undecaprenyl-diphospho-N-acetylmuramoyl-(N-acetylglucosamine)-L-ala-D-glu-meso-2,6-diaminopimeloyl-D-ala-D-ala + UDP | cytoplasm | 2.4.1.227 | WP_013816335.1 or PGTDC60_RS07505 | -
Peptidoglycan subunit synthesis | Peptidoglycan polymer (n-1 subunits) + H+ + Undecaprenyl-diphospho-N-acetylmuramoyl-(N-acetylglucosamine)-L-ala-D-glu-meso-2,6-diaminopimeloyl-D-ala-D-ala -> Peptidoglycan polymer (n subunits) + CO2 + Undecaprenyl diphosphate | cytoplasm | - | - | -
undecaprenyl-diphosphatase | H2O + Undecaprenyl diphosphate -> H+ + phosphate + Undecaprenyl phosphate | cytoplasm | 3.6.1.27 | PGTDC60_RS03340 | -
UDP-N-acetylglucosamine:undecaprenylphosphate N-acetylglucosamine -1-phosphate transferase | UDP-N-acetyl-alpha-D-glucosamine(2-) + Undecaprenyl phosphate -> UMP + Undecaprenyl diphospho N-acetyl-glucosamine | cytoplasm | 2.7.8.33 | PGTDC60_RS01710 | -
phospho-N-acetylmuramoyl-pentapeptide-transferase (gamma-glutamate) | UDP-N-acetylmuramoyl-L-alanyl-gamma-D-glutamyl-L-lysyl-D-alanyl-D-alanine + Undecaprenyl phosphate -> Undecaprenyl-diphospho-N-acetylmuramoyl-L-alanyl-gamma-D-glutamyl-L-lysyl-D-alanyl-D-alanine + UMP | cytoplasm | 2.7.8.13 | WP_004585117.1 or PGTDC60_RS07490 | -
UDP-N-acetylglucosamine-N-acetylmuramyl-(pentapeptide)pyrophosphoryl-undecaprenol N-acetylglucosamine transferase | Undecaprenyl-diphospho-N-acetylmuramoyl-L-alanyl-gamma-D-glutamyl-L-lysyl-D-alanyl-D-alanine + UDP-N-acetyl-alpha-D-glucosamine(2-) -> H+ + Undecaprenyl-diphospho-N-acetylmuramoyl-(N-acetylglucosamine)-L-alanyl-gamma-D-glutamyl-L-lysyl-D-alanyl-D-alanine + UDP | cytoplasm | 2.4.1.227 | WP_013816335.1 or PGTDC60_RS07505 | -
Undecaprenyl diphosphate synthase | Farnesyl diphosphate + 8 Isopentenyl diphosphate -> 8 Diphosphate + Undecaprenyl diphosphate | cytoplasm | 2.5.1.31 | PGTDC60_RS01175 or PGTDC60_RS02065 | -
URFGTT | 2-Octaprenyl-6-methoxy-1,4-benzoquinone + S-Adenosyl-L-methionine -> 2-Octaprenyl-3-methyl-6-methoxy-1,4-benzoquinone + S-Adenosyl-L-homocysteine + H+ | cytoplasm | 2.1.1.- | 1030843.3.865_13.peg | -

Subsystem: Cell wall biosynthesis